Selenocysteinyl-tRNA(Sec) biosynthesis in Mycobacterium dioxanotrophicus

Class: Aminoacyl-tRNA biosynthesis. Proteins placed by automatic annotation (unreviewed entries).

Sub-pathway: L-seryl-tRNA(Sec) from L-serine and tRNA(Sec)
Step 1 of 1: serine--tRNA ligase (EC 6.1.1.11). Genes: serS (BTO20_02175, A0A1Y0CDN4)
  tRNA(Ser) + L-serine + ATP = L-seryl-tRNA(Ser) + AMP + diphosphate + H(+) [RHEA:12292]
  tRNA(Sec) + L-serine + ATP = L-seryl-tRNA(Sec) + AMP + diphosphate + H(+) [RHEA:42580]
